Organism: Rattus norvegicus (translated from human by orthology)

Regulation collected from pathway and interaction resources:
- A0A0G2JSI8 regulates transcription of [this gene product] [HTRIdb; PMID 20610535]
- Foxp3 regulates transcription of [this gene product] [HTRIdb; PMID 20554955]
- Binding partners, no direction known: A0A8I6A2T9 [SPIKE; PMID 20936779]

Target: Mynn
Identifier: A0A0G2KAA6